One subsystem of Path2Models BMID000000142512, a genome-scale metabolic model of Cucumis sativus: 5 reactions and 15 genes.
The model assigns no subsystems; reactions are grouped by the KEGG pathway of their KEGG reaction, so a group may be only a fragment of its pathway. Arrows are two-way because the pipeline did not curate directions.

1. L-Phenylalanine:2-oxoglutarate aminotransferase, EC 2.6.1.1, 2.6.1.24, 2.6.1.42, 2.6.1.5, 2.6.1.57, 2.6.1.58, 2.6.1.60, 2.6.1.7, 2.6.1.9
   2-oxoglutarate + L-phenylalanine <=> keto-phenylpyruvate + L-glutamate  (intracellular)
   Genes: LOC101214429 or LOC101212407 or LOC101221092 or 101229685 or 101231189 or LOC101209562 or LOC101212914 or LOC101213892 or LOC101217299 or 101229776

2. L-phenylalanine:pyruvate aminotransferase, EC 2.6.1.58
   pyruvate + L-phenylalanine <=> keto-phenylpyruvate + L-alanine zwitterion  (intracellular)
   Genes: LOC101209562 or LOC101212407 or LOC101213892 or LOC101214429 or LOC101217299 or LOC101221092 or 101229685 or 101229776 or 101231189

3. pseudotropine:NADP+ 3-oxidoreductase, EC 1.1.1.206, 1.1.1.236
   H(+) + tropiniumone + NADPH <=> pseudotropinium + NADP(+)  (intracellular)
   Genes: LOC101205728 or LOC101206180 or LOC101218095 or 101226260

4. primary-amine oxidase, EC 1.4.3.21, 1.4.3.6
   H(+) + NH4(+) + 1-methylpyrrolinium + hydrogen peroxide <=> H(+) + N-methylputrescinium(2+) + dioxygen  (intracellular)
   Genes: LOC101204200

5. primary-amine oxidase, EC 1.4.3.21
   H(+) + H2O + dioxygen + cadaverine <=> H(+) + NH4(+) + hydrogen peroxide + 5-aminopentanal  (intracellular)
   Genes: LOC101204200

Genes: LOC101214429, LOC101212407, LOC101221092, 101229685, 101231189, LOC101209562, LOC101212914, LOC101213892, LOC101217299, 101229776, LOC101205728, LOC101206180, LOC101218095, 101226260, LOC101204200

Subsystem: Tropane, piperidine and pyridine alkaloid biosynthesis